(R)-pantothenate biosynthesis in Basidiobolus meristosporus CBS 931.73

Class: Cofactor biosynthesis. Proteins placed by automatic annotation (unreviewed entries).

Sub-pathway: (R)-pantoate from 3-methyl-2-oxobutanoate
Step 1 of 2: 3-methyl-2-oxobutanoate hydroxymethyltransferase (EC 2.1.2.11). Genes: K493DRAFT_406118 (A0A1Y1YP88)
  (6R)-5,10-methylene-5,6,7,8-tetrahydrofolate + 3-methyl-2-oxobutanoate + H2O = 2-dehydropantoate + (6S)-5,6,7,8-tetrahydrofolate [RHEA:11824]

Sub-pathway: (R)-pantothenate from (R)-pantoate and beta-alanine
Step 1 of 1: pantoate--beta-alanine ligase (AMP-forming) (EC 6.3.2.1). Genes: K493DRAFT_334310 (A0A1Y1YZD0)
  (R)-pantoate + beta-alanine + ATP = (R)-pantothenate + AMP + diphosphate + H(+) [RHEA:10912]
